Organism: Exiguobacterium chiriqhucha RW-2. Proteins placed by automatic annotation (unreviewed entries).

Member: aldose 1-epimerase (EC 5.1.3.3). Genes: M467_10225 (U1N0W5)
  alpha-D-glucose = beta-D-glucose [RHEA:10264]
Other members. Genes: M467_10620 (U1LJR2)

Pathway: hexose metabolism (carbohydrate metabolism) in Exiguobacterium chiriqhucha RW-2.
